# Purine metabolism - Klebsiella pneumoniae subsp. pneumoniae KPNIH30
KEGG pathway kpw00230
Organism: Klebsiella pneumoniae subsp. pneumoniae KPNIH30 (Prokaryotes > Bacteria > Enterobacteria > Klebsiella)
Projected from a reference pathway through KEGG orthologs, so not all of it need apply to this organism.
Class: Metabolism > Nucleotide metabolism

De novo purine biosynthesis, PRPP + glutamine => IMP (module M00048, complete in this genome)
1. 5-Phospho-alpha-D-ribose 1-diphosphate + L-Glutamine => 5-Phosphoribosylamine. 5-Phosphoribosylamine + Diphosphate + L-Glutamate <=> L-Glutamine + 5-Phospho-alpha-D-ribose 1-diphosphate + H2O (R01072, EC 2.4.2.14). Catalysed by amidophosphoribosyltransferase: KPNIH30_19045.
2. 5-Phosphoribosylamine => 5'-Phosphoribosylglycinamide. ATP + 5-Phosphoribosylamine + Glycine <=> ADP + Orthophosphate + 5'-Phosphoribosylglycinamide (R04144, EC 6.3.4.13). Catalysed by phosphoribosylamine---glycine ligase: KPNIH30_01250.
3. 5'-Phosphoribosylglycinamide => 5'-Phosphoribosyl-N-formylglycinamide. 10-Formyltetrahydrofolate + 5'-Phosphoribosylglycinamide <=> Tetrahydrofolate + 5'-Phosphoribosyl-N-formylglycinamide (R04325, EC 2.1.2.2). Catalysed by phosphoribosylglycinamide formyltransferase 1: purN (KPNIH30_19695). Alternatively: Formate + ATP + 5'-Phosphoribosylglycinamide <=> ADP + Orthophosphate + 5'-Phosphoribosyl-N-formylglycinamide (R06974, EC 6.3.1.21). Catalysed by phosphoribosylglycinamide formyltransferase 2: KPNIH30_17135.
4. 5'-Phosphoribosyl-N-formylglycinamide => 2-(Formamido)-N1-(5'-phosphoribosyl)acetamidine. ATP + 5'-Phosphoribosyl-N-formylglycinamide + L-Glutamine + H2O <=> ADP + Orthophosphate + 2-(Formamido)-N1-(5'-phosphoribosyl)acetamidine + L-Glutamate (R04463, EC 6.3.5.3). Catalysed by phosphoribosylformylglycinamidine synthase: KPNIH30_19965.
5. 2-(Formamido)-N1-(5'-phosphoribosyl)acetamidine => Aminoimidazole ribotide. ATP + 2-(Formamido)-N1-(5'-phosphoribosyl)acetamidine <=> ADP + Orthophosphate + Aminoimidazole ribotide (R04208, EC 6.3.3.1). Catalysed by phosphoribosylformylglycinamidine cyclo-ligase: KPNIH30_19690.
6. Aminoimidazole ribotide => 5-Carboxyamino-1-(5-phospho-D-ribosyl)imidazole. ATP + Aminoimidazole ribotide + HCO3- <=> ADP + Orthophosphate + 5-Carboxyamino-1-(5-phospho-D-ribosyl)imidazole (R07404, EC 6.3.4.18). Catalysed by 5-(carboxyamino)imidazole ribonucleotide synthase: KPNIH30_06290.
7. 5-Carboxyamino-1-(5-phospho-D-ribosyl)imidazole <=> 1-(5-Phospho-D-ribosyl)-5-amino-4-imidazolecarboxylate (R07405, EC 5.4.99.18). Catalysed by 5-(carboxyamino)imidazole ribonucleotide mutase: purE (KPNIH30_06295).
8. 1-(5-Phospho-D-ribosyl)-5-amino-4-imidazolecarboxylate <=> 1-(5'-Phosphoribosyl)-5-amino-4-(N-succinocarboxamide)-imidazole. ATP + 1-(5-Phospho-D-ribosyl)-5-amino-4-imidazolecarboxylate + L-Aspartate <=> ADP + Orthophosphate + 1-(5'-Phosphoribosyl)-5-amino-4-(N-succinocarboxamide)-imidazole (R04591, EC 6.3.2.6). Catalysed by phosphoribosylaminoimidazole-succinocarboxamide synthase: KPNIH30_19615.
9. 1-(5'-Phosphoribosyl)-5-amino-4-(N-succinocarboxamide)-imidazole <=> 1-(5'-Phosphoribosyl)-5-amino-4-imidazolecarboxamide. 1-(5'-Phosphoribosyl)-5-amino-4-(N-succinocarboxamide)-imidazole <=> Fumarate + 1-(5'-Phosphoribosyl)-5-amino-4-imidazolecarboxamide (R04559, EC 4.3.2.2). Catalysed by adenylosuccinate lyase: KPNIH30_10570.
10. 1-(5'-Phosphoribosyl)-5-amino-4-imidazolecarboxamide => 1-(5'-Phosphoribosyl)-5-formamido-4-imidazolecarboxamide. 10-Formyltetrahydrofolate + 1-(5'-Phosphoribosyl)-5-amino-4-imidazolecarboxamide <=> Tetrahydrofolate + 1-(5'-Phosphoribosyl)-5-formamido-4-imidazolecarboxamide (R04560, EC 2.1.2.3). Catalysed by phosphoribosylaminoimidazolecarboxamide formyltransferase / IMP cyclohydrolase: purH (KPNIH30_01255).
11. 1-(5'-Phosphoribosyl)-5-formamido-4-imidazolecarboxamide <=> IMP. IMP + H2O <=> 1-(5'-Phosphoribosyl)-5-formamido-4-imidazolecarboxamide (R01127, EC 3.5.4.10). Catalysed by phosphoribosylaminoimidazolecarboxamide formyltransferase / IMP cyclohydrolase: purH.

Guanine ribonucleotide biosynthesis, IMP => GDP,GTP (module M00050, complete in this genome)
1. IMP => Xanthosine 5'-phosphate. IMP + NAD+ + H2O <=> Xanthosine 5'-phosphate + NADH + H+ (R01130, EC 1.1.1.205). Catalysed by IMP dehydrogenase: KPNIH30_19745.
2. Xanthosine 5'-phosphate => GMP. ATP + Xanthosine 5'-phosphate + Ammonia <=> AMP + Diphosphate + GMP (R01230, EC 6.3.5.2). Catalysed by GMP synthase (glutamine-hydrolysing): KPNIH30_14070, KPNIH30_14265, guaA (KPNIH30_19740). Alternatively: ATP + Xanthosine 5'-phosphate + L-Glutamine + H2O <=> AMP + Diphosphate + GMP + L-Glutamate (R01231, EC 6.3.5.2). Catalysed by GMP synthase (glutamine-hydrolysing): KPNIH30_14070, KPNIH30_14265, guaA.
3. GMP <=> GDP. ATP + GMP <=> ADP + GDP (R00332, EC 2.7.4.8). Catalysed by guanylate kinase: gmk (KPNIH30_26010).
4. GDP <=> GTP. ATP + GDP <=> ADP + GTP (R00330, EC 2.7.4.6). Catalysed by nucleoside-diphosphate kinase: KPNIH30_19800.

Adenine ribonucleotide biosynthesis, IMP => ADP,ATP (module M00049, complete in this genome)
1. IMP => N6-(1,2-Dicarboxyethyl)-AMP. GTP + IMP + L-Aspartate <=> GDP + Orthophosphate + N6-(1,2-Dicarboxyethyl)-AMP (R01135, EC 6.3.4.4). Catalysed by adenylosuccinate synthase: KPNIH30_02310.
2. N6-(1,2-Dicarboxyethyl)-AMP => AMP. N6-(1,2-Dicarboxyethyl)-AMP <=> Fumarate + AMP (R01083, EC 4.3.2.2). Catalysed by adenylosuccinate lyase: KPNIH30_10570.
3. AMP <=> ADP. ATP + AMP <=> 2 ADP (R00127, EC 2.7.4.3). Catalysed by adenylate kinase: adk (KPNIH30_06170).
4. ADP <=> ATP. ATP + NDP <=> ADP + Nucleoside triphosphate (R00331, EC 2.7.4.6). Catalysed by nucleoside-diphosphate kinase: KPNIH30_19800.

Deoxyribonucleotide biosynthesis, ADP/GDP/CDP/UDP => dATP/dGTP/dCTP/dUTP (module M00053, complete in this genome)
1. ADP => dADP. dADP + Thioredoxin disulfide + H2O <=> Thioredoxin + ADP (R02017, EC 1.17.4.1). Catalysed by ribonucleoside-diphosphate reductase alpha chain: KPNIH30_18730, KPNIH30_20490; ribonucleoside-diphosphate reductase beta chain: KPNIH30_18735, KPNIH30_20495.
2. dADP <=> dATP. ATP + dADP <=> ADP + dATP (R01137, EC 2.7.4.6). Catalysed by nucleoside-diphosphate kinase: KPNIH30_19800.
3. New starting compound: GDP => dGDP. dGDP + Thioredoxin disulfide + H2O <=> GDP + Thioredoxin (R02019, EC 1.17.4.1). Catalysed by ribonucleoside-diphosphate reductase alpha chain: KPNIH30_18730, KPNIH30_20490; ribonucleoside-diphosphate reductase beta chain: KPNIH30_18735, KPNIH30_20495.
4. dGDP <=> dGTP. ATP + dGDP <=> ADP + dGTP (R01857, EC 2.7.4.6). Catalysed by nucleoside-diphosphate kinase: KPNIH30_19800.
5. New starting compound: CDP => dCDP. dCDP + Thioredoxin disulfide + H2O <=> Thioredoxin + CDP (R02024, EC 1.17.4.1). Catalysed by ribonucleoside-diphosphate reductase alpha chain: KPNIH30_18730, KPNIH30_20490; ribonucleoside-diphosphate reductase beta chain: KPNIH30_18735, KPNIH30_20495.
6. dCDP => dCTP. ATP + dCDP <=> ADP + dCTP (R02326, EC 2.7.4.6). Catalysed by nucleoside-diphosphate kinase: KPNIH30_19800.
7. New starting compound: UDP => dUDP. dUDP + Thioredoxin disulfide + H2O <=> Thioredoxin + UDP (R02018, EC 1.17.4.1). Catalysed by ribonucleoside-diphosphate reductase alpha chain: KPNIH30_18730, KPNIH30_20490; ribonucleoside-diphosphate reductase beta chain: KPNIH30_18735, KPNIH30_20495.
8. dUDP => dUTP. ATP + dUDP <=> ADP + dUTP (R02331, EC 2.7.4.6). Catalysed by nucleoside-diphosphate kinase: KPNIH30_19800.

Purine degradation, xanthine => urea (module M00546, partly present)
1. Xanthine => Urate. Reaction R02103 or R02107. No gene is listed for this step.
2. Urate => 5-Hydroxyisourate. Urate + NADH + H+ + Oxygen <=> 5-Hydroxyisourate + NAD+ + H2O (R09514, EC 1.14.13.113). Catalysed by FAD-dependent urate hydroxylase: KPNIH30_13415.
3. 5-Hydroxyisourate => 5-Hydroxy-2-oxo-4-ureido-2,5-dihydro-1H-imidazole-5-carboxylate. 5-Hydroxyisourate + H2O <=> 5-Hydroxy-2-oxo-4-ureido-2,5-dihydro-1H-imidazole-5-carboxylate (R06601, EC 3.5.2.17). Catalysed by 5-hydroxyisourate hydrolase: KPNIH30_06685, KPNIH30_13430.
4. 5-Hydroxy-2-oxo-4-ureido-2,5-dihydro-1H-imidazole-5-carboxylate => (S)-Allantoin. 5-Hydroxy-2-oxo-4-ureido-2,5-dihydro-1H-imidazole-5-carboxylate <=> (S)-Allantoin + CO2 (R06604, EC 4.1.1.97). Catalysed by 2-oxo-4-hydroxy-4-carboxy-5-ureidoimidazoline decarboxylase: KPNIH30_13425.
5. (S)-Allantoin <=> Allantoate. (S)-Allantoin + H2O <=> Allantoate (R02425, EC 3.5.2.5). Catalysed by allantoinase: KPNIH30_14120.
6. Allantoate <=> Urea. Reaction R02422. No gene is listed for this step.

Adenine ribonucleotide degradation, AMP => Urate (module M00958, partly present)
1. AMP => IMP. Reaction R00181. No gene is listed for this step.
2. IMP => Inosine. IMP + H2O <=> Inosine + Orthophosphate (R01126, EC 3.1.3.5, 3.1.3.-). Catalysed by 5'-nucleotidase: KPNIH30_07870; 5'/3'-nucleotidase: surE (KPNIH30_21015); 5'-nucleotidase / UDP-sugar diphosphatase: ushA (KPNIH30_06205); GMP/IMP 5'-nucleotidase: KPNIH30_24815.
3. From the substrate of step 1: AMP => Adenosine. AMP + H2O <=> Adenosine + Orthophosphate (R00183, EC 3.1.3.5). Catalysed by 5'-nucleotidase: KPNIH30_07870; 5'/3'-nucleotidase: surE; 5'-nucleotidase / UDP-sugar diphosphatase: ushA.
4. Adenosine => Inosine. Adenosine + H2O <=> Inosine + Ammonia (R01560, EC 3.5.4.4). Catalysed by adenosine deaminase: KPNIH30_14975; purine-nucleoside/S-methyl-5'-thioadenosine phosphorylase / adenosine deaminase: KPNIH30_15770, KPNIH30_20150.
5. Inosine <=> Hypoxanthine. Inosine + Orthophosphate <=> Hypoxanthine + alpha-D-Ribose 1-phosphate (R01863, EC 2.4.2.1). Catalysed by purine-nucleoside phosphorylase: deoD (KPNIH30_03725); purine-nucleoside/S-methyl-5'-thioadenosine phosphorylase / adenosine deaminase: KPNIH30_15770, KPNIH30_20150; purine/pyrimidine-nucleoside phosphorylase: KPNIH30_05545.
6. Hypoxanthine => Xanthine. Reaction R01768 or R01769. No gene is listed for this step.
7. Xanthine => Urate. Reaction R02103 or R02107. No gene is listed for this step.

Guanine ribonucleotide degradation, GMP => Urate (module M00959, partly present)
1. GMP => Guanosine. GMP + H2O <=> Guanosine + Orthophosphate (R01227, EC 3.1.3.5, 3.1.3.-). Catalysed by 5'-nucleotidase: KPNIH30_07870; 5'/3'-nucleotidase: surE; 5'-nucleotidase / UDP-sugar diphosphatase: ushA; GMP/IMP 5'-nucleotidase: KPNIH30_24815.
2. Guanosine <=> Guanine. Guanosine + Orthophosphate <=> Guanine + alpha-D-Ribose 1-phosphate (R02147, EC 2.4.2.1). Catalysed by purine-nucleoside phosphorylase: deoD; purine-nucleoside/S-methyl-5'-thioadenosine phosphorylase / adenosine deaminase: KPNIH30_15770, KPNIH30_20150; purine/pyrimidine-nucleoside phosphorylase: KPNIH30_05545.
3. Guanine => Xanthine. Guanine + H2O <=> Xanthine + Ammonia (R01676, EC 3.5.4.3). Catalysed by guanine deaminase: KPNIH30_14140, KPNIH30_19200.
4. Xanthine => Urate. Reaction R02103 or R02107. No gene is listed for this step.

Further reactions
* D-Ribose 5-phosphate => 5-Phospho-alpha-D-ribose 1-diphosphate. ATP + D-Ribose 5-phosphate <=> AMP + 5-Phospho-alpha-D-ribose 1-diphosphate (R01049, EC 2.7.6.1). Catalysed by ribose-phosphate pyrophosphokinase: KPNIH30_16450.
* 1-(5'-Phosphoribosyl)-5-amino-4-imidazolecarboxamide <=> 5-Amino-4-imidazolecarboxyamide. 1-(5'-Phosphoribosyl)-5-amino-4-imidazolecarboxamide + Diphosphate <=> 5-Amino-4-imidazolecarboxyamide + 5-Phospho-alpha-D-ribose 1-diphosphate (R04378, EC 2.4.2.7). Catalysed by adenine phosphoribosyltransferase: KPNIH30_06145.
* AMP => Adenine. AMP + H2O <=> Adenine + D-Ribose 5-phosphate (R00182, EC 3.2.2.4). Catalysed by AMP nucleosidase: KPNIH30_17570; pyrimidine/purine-5'-nucleotide nucleosidase: KPNIH30_21185.
* Adenine => Hypoxanthine. Adenine + H2O <=> Hypoxanthine + Ammonia (R01244, EC 3.5.4.2). Catalysed by adenine deaminase: KPNIH30_18275.
* Hypoxanthine => IMP. IMP + Diphosphate <=> Hypoxanthine + 5-Phospho-alpha-D-ribose 1-diphosphate (R01132, EC 2.4.2.8). Catalysed by hypoxanthine phosphoribosyltransferase: KPNIH30_04545.
* Adenine <=> Deoxyadenosine. Deoxyadenosine + Orthophosphate <=> Adenine + 2-Deoxy-D-ribose 1-phosphate (R02557, EC 2.4.2.1). Catalysed by purine-nucleoside phosphorylase: deoD.
* dAMP <=> dADP. ATP + dAMP <=> ADP + dADP (R01547, EC 2.7.4.3). Catalysed by adenylate kinase: adk.
* dAMP <=> Deoxyadenosine. dAMP + H2O <=> Deoxyadenosine + Orthophosphate (R02088, EC 3.1.3.5, 3.1.3.89). Catalysed by 5'-nucleotidase: KPNIH30_07870; 5'/3'-nucleotidase: surE; 5'-deoxynucleotidase: KPNIH30_18935; 5'-nucleotidase / UDP-sugar diphosphatase: ushA.
* Deoxyadenosine => Deoxyinosine. Deoxyadenosine + H2O <=> Deoxyinosine + Ammonia (R02556, EC 3.5.4.4). Catalysed by adenosine deaminase: KPNIH30_14975.
* Deoxyinosine <=> Hypoxanthine. Deoxyinosine + Orthophosphate <=> Hypoxanthine + 2-Deoxy-D-ribose 1-phosphate (R02748, EC 2.4.2.1). Catalysed by purine-nucleoside phosphorylase: deoD.
* AMP <=> Adenine. AMP + Diphosphate <=> Adenine + 5-Phospho-alpha-D-ribose 1-diphosphate (R00190, EC 2.4.2.7). Catalysed by adenine phosphoribosyltransferase: KPNIH30_06145.
* Inosine <=> IMP. ATP + Inosine <=> ADP + IMP (R01131, EC 2.7.1.73). Catalysed by inosine kinase: KPNIH30_06180.
* Adenosine <=> Adenine. Adenosine + Orthophosphate <=> Adenine + alpha-D-Ribose 1-phosphate (R01561, EC 2.4.2.1). Catalysed by purine-nucleoside phosphorylase: deoD; purine-nucleoside/S-methyl-5'-thioadenosine phosphorylase / adenosine deaminase: KPNIH30_15770, KPNIH30_20150; purine/pyrimidine-nucleoside phosphorylase: KPNIH30_05545.
* Xanthine => Xanthosine 5'-phosphate. Xanthosine 5'-phosphate + Diphosphate <=> Xanthine + 5-Phospho-alpha-D-ribose 1-diphosphate (R02142, EC 2.4.2.22, 2.4.2.8). Catalysed by hypoxanthine phosphoribosyltransferase: KPNIH30_04545; xanthine phosphoribosyltransferase: KPNIH30_05155.
* Xanthosine 5'-phosphate => Xanthosine. Xanthosine 5'-phosphate + H2O <=> Xanthosine + Orthophosphate (R02719, EC 3.1.3.5). Catalysed by 5'-nucleotidase: KPNIH30_07870; 5'/3'-nucleotidase: surE; 5'-nucleotidase / UDP-sugar diphosphatase: ushA.
* Xanthosine <=> Xanthine. Xanthosine + Orthophosphate <=> Xanthine + alpha-D-Ribose 1-phosphate (R02297, EC 2.4.2.1). Catalysed by purine-nucleoside phosphorylase: deoD; purine/pyrimidine-nucleoside phosphorylase: KPNIH30_05545.
* (S)-Allantoin <=> (R)(-)-Allantoin (R03925, EC 5.1.99.3). Catalysed by allantoin racemase: KPNIH30_14125.
* Allantoate => (S)-Ureidoglycine. Allantoate + H2O <=> (S)-Ureidoglycine + Ammonia + CO2 (R02423, EC 3.5.3.9). Catalysed by allantoate deiminase: KPNIH30_13945.
* Urea => HCO3- + Ammonia. Urea + 2 H2O <=> HCO3- + 2 Ammonia (R13420, EC 3.5.1.5). Catalysed by urease subunit alpha: ureC (KPNIH30_23155); urease subunit beta: ureB (KPNIH30_23150); urease subunit gamma: ureA (KPNIH30_23145).
* Oxalureate => Oxamate + Carbamoyl phosphate. Carbamoyl phosphate + Oxamate <=> Orthophosphate + Oxalureate (R02937, EC 2.1.3.5). Catalysed by oxamate carbamoyltransferase: KPNIH30_13990.
* Oxamate => Oxalate + Ammonia. Oxamate + H2O <=> Oxalate + Ammonia (R11617, EC 3.5.1.126). Catalysed by oxamate amidohydrolase: KPNIH30_13980.
* (S)-Ureidoglycine => Glycine + Oxalureate. (S)-Ureidoglycine + Glyoxylate <=> Glycine + Oxalureate (R10908, EC 2.6.1.112). Catalysed by (S)-ureidoglycine---glyoxylate transaminase: KPNIH30_13950.
* P1,P4-Bis(5'-adenosyl)tetraphosphate => ADP. P1,P4-Bis(5'-adenosyl)tetraphosphate + H2O <=> 2 ADP (R00125, EC 3.6.1.41). Catalysed by bis(5'-nucleosyl)-tetraphosphatase (symmetrical): apaH (KPNIH30_04055).
* ATP => AMP. ATP + H2O <=> AMP + Diphosphate (R00087, EC 3.6.1.9). Catalysed by nucleoside triphosphate diphosphatase: mazG (KPNIH30_21120).
* ATP => 3',5'-Cyclic AMP. ATP <=> 3',5'-Cyclic AMP + Diphosphate (R00089, EC 4.6.1.1). Catalysed by adenylate cyclase, class 1: cyaA (KPNIH30_00825).
* 3',5'-Cyclic AMP => AMP. 3',5'-Cyclic AMP + H2O <=> AMP (R00191, EC 3.1.4.53). Catalysed by 3',5'-cyclic-AMP phosphodiesterase: KPNIH30_02895, KPNIH30_23030.
* ATP => dATP. ATP + Formate <=> dATP + CO2 + H2O (R11634, EC 1.1.98.6). Catalysed by ribonucleoside-triphosphate reductase (formate): KPNIH30_02660.
* GMP => IMP. IMP + Ammonia + NADP+ <=> GMP + NADPH + H+ (R01134, EC 1.7.1.7). Catalysed by GMP reductase: KPNIH30_04385.
* GMP <=> Guanosine. ATP + Guanosine <=> ADP + GMP (R01228, EC 2.7.1.73). Catalysed by inosine kinase: KPNIH30_06180.
* Guanine => GMP. GMP + Diphosphate <=> Guanine + 5-Phospho-alpha-D-ribose 1-diphosphate (R01229, EC 2.4.2.22, 2.4.2.8). Catalysed by hypoxanthine phosphoribosyltransferase: KPNIH30_04545; xanthine phosphoribosyltransferase: KPNIH30_05155.
* dGTP => dGMP. dGTP + H2O <=> dGMP + Diphosphate (R01855, EC 3.6.1.-). Catalysed by XTP/dITP diphosphohydrolase: KPNIH30_22450.
* dGMP <=> Deoxyguanosine. dGMP + H2O <=> Deoxyguanosine + Orthophosphate (R01968, EC 3.1.3.5, 3.1.3.89). Catalysed by 5'-nucleotidase: KPNIH30_07870; 5'/3'-nucleotidase: surE; 5'-deoxynucleotidase: KPNIH30_18935; 5'-nucleotidase / UDP-sugar diphosphatase: ushA.
* dGMP <=> dGDP. ATP + dGMP <=> ADP + dGDP (R02090, EC 2.7.4.8). Catalysed by guanylate kinase: gmk.
* N6-Succino-2-amino-2'-deoxyadenylate => dZMP. N6-Succino-2-amino-2'-deoxyadenylate <=> dZMP + Fumarate (R12851, EC 4.3.2.2). Catalysed by adenylosuccinate lyase: KPNIH30_10570.
* dZMP => dZDP. dZMP + ATP <=> dZDP + ADP (R12852, EC 2.7.4.8). Catalysed by guanylate kinase: gmk.
* dZDP => dZTP. dZDP + ATP <=> dZTP + ADP (R12853, EC 2.7.4.6). Catalysed by nucleoside-diphosphate kinase: KPNIH30_19800.
* Deoxyguanosine <=> Guanine. Deoxyguanosine + Orthophosphate <=> Guanine + 2-Deoxy-D-ribose 1-phosphate (R01969, EC 2.4.2.1). Catalysed by purine-nucleoside phosphorylase: deoD.
* dGTP => Deoxyguanosine. dGTP + H2O <=> Deoxyguanosine + Triphosphate (R01856, EC 3.1.5.1). Catalysed by dGTPase: dgt (KPNIH30_04775).
* GTP => GMP. GTP + H2O <=> GMP + Diphosphate (R00426, EC 3.6.1.9). Catalysed by nucleoside triphosphate diphosphatase: mazG.
* GTP => Guanosine 3'-diphosphate 5'-triphosphate. ATP + GTP <=> AMP + Guanosine 3'-diphosphate 5'-triphosphate (R00429, EC 2.7.6.5). Catalysed by GTP pyrophosphokinase: relA (KPNIH30_21125); GTP diphosphokinase / guanosine-3',5'-bis(diphosphate) 3'-diphosphatase: KPNIH30_26020.
* Guanosine 3'-diphosphate 5'-triphosphate <=> Guanosine 3',5'-bis(diphosphate). Guanosine 3'-diphosphate 5'-triphosphate + H2O <=> Guanosine 3',5'-bis(diphosphate) + Orthophosphate (R03409, EC 3.6.1.11, 3.6.1.40). Catalysed by exopolyphosphatase / guanosine-5'-triphosphate,3'-diphosphate pyrophosphatase: KPNIH30_00690, KPNIH30_19705.
* Guanosine 3',5'-bis(diphosphate) <=> GDP. Guanosine 3',5'-bis(diphosphate) + H2O <=> GDP + Diphosphate (R00336, EC 3.1.7.2). Catalysed by GTP diphosphokinase / guanosine-3',5'-bis(diphosphate) 3'-diphosphatase: KPNIH30_26020.
* GTP => 3',5'-Cyclic GMP. GTP <=> 3',5'-Cyclic GMP + Diphosphate (R00434, EC 4.6.1.1). Catalysed by adenylate cyclase, class 1: cyaA.
* GTP => dGTP. GTP + Formate <=> dGTP + CO2 + H2O (R11633, EC 1.1.98.6). Catalysed by ribonucleoside-triphosphate reductase (formate): KPNIH30_02660.
* ITP => IDP. ITP + H2O <=> IDP + Orthophosphate (R00719, EC 3.6.1.73). Catalysed by inosine/xanthosine triphosphatase: yjjX (KPNIH30_03770).
* IDP <=> ITP. ATP + IDP <=> ADP + ITP (R00722, EC 2.7.4.6). Catalysed by nucleoside-diphosphate kinase: KPNIH30_19800.
* ITP => IMP. ITP + H2O <=> IMP + Diphosphate (R00720, EC 3.6.1.66). Catalysed by XTP/dITP diphosphohydrolase: KPNIH30_22450; nucleoside triphosphate diphosphatase: mazG.
* ADP-ribose => D-Ribose 5-phosphate. ADP-ribose + H2O <=> AMP + D-Ribose 5-phosphate (R01054, EC 3.6.1.13, 3.6.1.-). Catalysed by ADP-ribose diphosphatase: nudF (KPNIH30_23040), KPNIH30_26175; ADP compounds hydrolase: nudE (KPNIH30_24805).
* alpha-D-Ribose 1-phosphate <=> D-Ribose 5-phosphate (R01057, EC 5.4.2.2, 5.4.2.7). Catalysed by phosphoglucomutase: KPNIH30_07950; phosphopentomutase: KPNIH30_03720.
* XTP => Xanthosine 5'-phosphate. XTP + H2O <=> Xanthosine 5'-phosphate + Diphosphate (R02720, EC 3.6.1.66). Catalysed by XTP/dITP diphosphohydrolase: KPNIH30_22450.
* dIDP <=> dITP. ATP + dIDP <=> ADP + dITP (R03530, EC 2.7.4.6). Catalysed by nucleoside-diphosphate kinase: KPNIH30_19800.
* dITP => 2'-Deoxyinosine 5'-phosphate. dITP + H2O <=> 2'-Deoxyinosine 5'-phosphate + Diphosphate (R03531, EC 3.6.1.66). Catalysed by XTP/dITP diphosphohydrolase: KPNIH30_22450.
* 2',3'-Cyclic AMP => 3'-AMP. 2',3'-Cyclic AMP + H2O <=> 3'-AMP (R03537, EC 3.1.4.16). Catalysed by 2',3'-cyclic-nucleotide 2'-phosphodiesterase / 3'-nucleotidase: cpdB (KPNIH30_02460).
* 3'-AMP => Adenosine. 3'-AMP + H2O <=> Adenosine + Orthophosphate (R01562, EC 3.1.3.6). Catalysed by 2',3'-cyclic-nucleotide 2'-phosphodiesterase / 3'-nucleotidase: cpdB; 5'/3'-nucleotidase: surE.
* 2',3'-Cyclic GMP => Guanosine 3'-phosphate. 2',3'-Cyclic GMP + H2O <=> Guanosine 3'-phosphate (R05135, EC 3.1.4.16). Catalysed by 2',3'-cyclic-nucleotide 2'-phosphodiesterase / 3'-nucleotidase: cpdB.
* Guanosine 3'-phosphate => Guanosine. Guanosine 3'-phosphate + H2O <=> Guanosine + Orthophosphate (R02148, EC 3.1.3.6). Catalysed by 2',3'-cyclic-nucleotide 2'-phosphodiesterase / 3'-nucleotidase: cpdB; 5'/3'-nucleotidase: surE.
* Sulfate => Adenylyl sulfate. ATP + Sulfate <=> Diphosphate + Adenylyl sulfate (R00529, EC 2.7.7.4). Catalysed by sulfate adenylyltransferase subunit 1: cysN (KPNIH30_21050); sulfate adenylyltransferase subunit 2: KPNIH30_21055.
* Adenylyl sulfate => 3'-Phosphoadenylyl sulfate. ATP + Adenylyl sulfate <=> ADP + 3'-Phosphoadenylyl sulfate (R00509, EC 2.7.1.25). Catalysed by adenylylsulfate kinase: KPNIH30_21045.

Compounds on the reference map, across all species
ATP; ADP; CO2; Ammonia; AMP; GDP; Glycine; DNA; GTP; RNA; Glyoxylate; 3'-Phosphoadenylyl sulfate; Adenosine 3',5'-bisphosphate; Sulfate; L-Glutamine; ITP; Urea; IDP; D-Ribose 5-phosphate; 5-Phospho-alpha-D-ribose 1-diphosphate; IMP; dATP; GMP; Adenine; Carbamoyl phosphate; dADP; Oxalate; Adenosine; Adenylyl sulfate; Guanine; Hypoxanthine; dGTP; HCO3-; Inosine; ADP-ribose; Deoxyguanosine; dAMP; dGDP; dGMP; Urate; Xanthine; Guanosine; Allantoate; Deoxyadenosine; 3',5'-Cyclic AMP; (S)-Ureidoglycolate; alpha-D-Ribose 1-phosphate; Xanthosine 5'-phosphate; XTP; Oxalureate; 3',5'-Cyclic GMP; Guanosine 3',5'-bis(diphosphate); P1,P4-Bis(5'-adenosyl)tetraphosphate; P1,P4-Bis(5'-guanosyl) tetraphosphate; dIDP; dITP; 3'-AMP; Oxamate; Xanthosine; (S)-Ureidoglycine; (R)(-)-Allantoin; (S)-Allantoin; 2',3'-Cyclic AMP; N-Formiminoglycine; 5-Phosphoribosylamine; Aminoimidazole ribotide; Adenosine tetraphosphate; Inosine 5'-tetraphosphate; N6-(1,2-Dicarboxyethyl)-AMP; 5'-Phosphoribosylglycinamide; 5-Amino-4-imidazolecarboxyamide; 5'-Phosphoribosyl-N-formylglycinamide; P1,P4-Bis(5'-xanthosyl) tetraphosphate; Guanosine 3'-diphosphate 5'-triphosphate; 2-(Formamido)-N1-(5'-phosphoribosyl)acetamidine; 1-(5'-Phosphoribosyl)-5-amino-4-imidazolecarboxamide; 1-(5'-Phosphoribosyl)-5-formamido-4-imidazolecarboxamide; 1-(5-Phospho-D-ribosyl)-5-amino-4-imidazolecarboxylate; 1-(5'-Phosphoribosyl)-5-amino-4-(N-succinocarboxamide)-imidazole; 5-Aminoimidazole; Deoxyinosine; Urate-3-ribonucleoside; 5-Ureido-4-imidazole carboxylate; 5-Amino-4-imidazole carboxylate; Acetyl adenylate; Guanosine 3'-phosphate; 2',3'-Cyclic GMP; Imidazolone; 2'-Deoxyinosine 5'-phosphate; P1,P3-Bis(5'-adenosyl) triphosphate; 5'-Benzoylphosphoadenosine; 5'-Butyrylphosphoinosine; 5-Hydroxyisourate; 5-Hydroxy-2-oxo-4-ureido-2,5-dihydro-1H-imidazole-5-carboxylate; 5-Carboxyamino-1-(5-phospho-D-ribosyl)imidazole; N6-Succino-2-amino-2'-deoxyadenylate; dZMP; dZDP; dZTP; 8-Hydroxyadenine; 2,8-Dihydroxyadenine

Modules complete in this genome
* De novo purine biosynthesis, PRPP + glutamine => IMP (M00048)
* Adenine ribonucleotide biosynthesis, IMP => ADP,ATP (M00049)
* Guanine ribonucleotide biosynthesis, IMP => GDP,GTP (M00050)
* Deoxyribonucleotide biosynthesis, ADP/GDP/CDP/UDP => dATP/dGTP/dCTP/dUTP (M00053)
* PRPP biosynthesis, ribose-5P => PRPP (M00005)

Related pathways
* Pentose phosphate pathway; Arginine biosynthesis; Alanine, aspartate and glutamate metabolism; Glycine, serine and threonine metabolism; Histidine metabolism; Glyoxylate and dicarboxylate metabolism; Thiamine metabolism; Riboflavin metabolism; Folate biosynthesis
